AGORA2 Aggregatibacter segnis 933 AAPH 107 59761 2565235: genome-scale metabolic model of Aggregatibacter segnis 933 AAPH 107 59761 2565235 (version 2.01)
AGORA2 reconstructs the metabolism of human-associated microbes: drafts from KBase/ModelSEED refined with the DEMETER pipeline (Heinken et al. 2023, PMID 36658342).

The model has 1175 reactions, 1089 metabolites and 467 genes. Metabolites by compartment: cytosol 875, extracellular space 107, periplasm 107.

Subsystems (reactions, genes):
- Transport, periplasmatic: 220, 0
- Glycerophospholipid metabolism: 176, 20
- Exchange/demand reaction: 114, 101
- Fatty acid synthesis: 102, 6
- Nucleotide interconversion: 52, 24
- Cell wall biosynthesis: 32, 19
- Lipopolysaccharide biosynthesis: 30, 15
- Glycolysis/gluconeogenesis: 24, 20
- Valine, leucine, and isoleucine metabolism: 20, 12
- Folate metabolism: 20, 14
- Ubiquinone and other terpenoid-quinone biosynthesis: 20, 8
- Pyrimidine synthesis: 20, 14
- Methionine and cysteine metabolism: 19, 12
- Peptide metabolism: 18, 5
- Pentose phosphate pathway: 16, 13
- Pyruvate metabolism: 14, 17
- Glycine, serine, alanine, and threonine metabolism: 14, 13
- Reactions with no subsystem: 14, 4
- Terpenoid backbone biosynthesis: 14, 8
- Citric acid cycle: 13, 11
- Arginine and proline metabolism: 13, 11
- Purine synthesis: 12, 11
- Vitamin B2 metabolism: 12, 9
- Aminosugar metabolism: 10, 10
- Phenylalanine metabolism: 10, 10
- Vitamin B12 metabolism: 9, 3
- NAD metabolism: 9, 5
- CoA synthesis: 8, 5
- Starch and sucrose metabolism: 8, 4
- Tryptophan metabolism: 8, 6
- Pyrimidine catabolism: 8, 7
- Vitamin B6 metabolism: 7, 4
- Purine catabolism: 7, 5
- Alanine and aspartate metabolism: 7, 8
- Heme synthesis: 7, 6
- Lysine metabolism: 6, 5
- Biotin metabolism: 5, 7
- Glyoxylate and dicarboxylate metabolism: 5, 7
- Galactose metabolism: 5, 4
- Glutamate metabolism: 5, 4
- Thiamine metabolism: 5, 3
- Propanoate metabolism: 4, 6
- Nucleotide salvage pathway: 4, 5
- Glutathione metabolism: 4, 7
- Cholesterol metabolism: 4, 3
- Fructose and mannose metabolism: 4, 5
- Beta-alanine metabolism: 3, 1
- Tetrahydrobiopterin metabolism: 3, 2
- Inositol phosphate metabolism: 3, 1
- Tyrosine metabolism: 3, 5
- ROS detoxification: 3, 4
- Fatty acid oxidation: 2, 2
- Nucleotide sugar metabolism: 2, 1
- Urea cycle: 2, 1
- tRNA Charging: 2, 2
- Histidine metabolism: 2, 2
- Others: 2, 2
- Sulfur metabolism: 2, 2
- Pentose and glucuronate interconversions: 1, 1
- Miscellaneous: 1, 1
- Nitrogen metabolism: 1, 0
- Unassigned: 1, 3
- Oxidative phosphorylation: 1, 1
- Lipoate metabolism: 1, 1
- Selenoamino acid metabolism: 1, 1
- Drug metabolism: 1, 0